L-proline biosynthesis in Streptosporangium roseum DSM 43021

Class: Amino-acid biosynthesis. Proteins placed by automatic annotation (unreviewed entries).

Sub-pathway: L-glutamate 5-semialdehyde from L-glutamate
Step 1 of 2: glutamate 5-kinase (EC 2.7.2.11). Genes: proB (Sros_7268, D2BCC6)
  L-glutamate + ATP = L-glutamyl 5-phosphate + ADP [RHEA:14877]
Step 2 of 2: glutamate-5-semialdehyde dehydrogenase (EC 1.2.1.41). Genes: proA (Sros_7267, D2BCC5)
  L-glutamate 5-semialdehyde + phosphate + NADP(+) = L-glutamyl 5-phosphate + NADPH + H(+) [RHEA:19541]

Sub-pathway: L-proline from L-glutamate 5-semialdehyde
Step 1 of 1: pyrroline-5-carboxylate reductase (EC 1.5.1.2). Genes: proC (Sros_0533, D2B2T0)
  L-proline + NAD(+) = (S)-1-pyrroline-5-carboxylate + NADH + 2 H(+) [RHEA:14105]
  L-proline + NADP(+) = (S)-1-pyrroline-5-carboxylate + NADPH + 2 H(+) [RHEA:14109]

Not placed at a step:
Other members. Genes: Sros_2330 (D2AZR5)
